MapMan bin: Multi-process regulation > phosphatidylinositol and inositol phosphate system > degradation
Species: Daucus carota
Database: MapMan bin assignment (PLAZA 5.0)
Identifier: 27.5.2
Parent bin: Multi-process regulation > phosphatidylinositol and inositol phosphate system
Child terms with annotated genes: Multi-process regulation > phosphatidylinositol and inositol phosphate system > degradation > myo-inositol-1-phosphate phosphatase (1); Multi-process regulation > phosphatidylinositol and inositol phosphate system > degradation > inositol-phosphate monophosphatase (IMPL) (1); Multi-process regulation > phosphatidylinositol and inositol phosphate system > degradation > inositol-polyphosphate 1-phosphatase (SAL) (1); Multi-process regulation > phosphatidylinositol and inositol phosphate system > degradation > 5-phosphatase activities (22); Multi-process regulation > phosphatidylinositol and inositol phosphate system > degradation > phosphoinositide 3-phosphatase (PTEN) (5); Multi-process regulation > phosphatidylinositol and inositol phosphate system > degradation > phosphatidylinositol 3-phosphate phosphatase (MTM) (1); Multi-process regulation > phosphatidylinositol and inositol phosphate system > degradation > SAC phosphoinositide phosphatase activities (10); Multi-process regulation > phosphatidylinositol and inositol phosphate system > degradation > phosphatidylinositol phospholipase C (PI-PLC) (8)

Multi-process regulation > phosphatidylinositol and inositol phosphate system > degradation > myo-inositol-1-phosphate phosphatase (1):
DCAR_002226

Multi-process regulation > phosphatidylinositol and inositol phosphate system > degradation > inositol-phosphate monophosphatase (IMPL) (1):
- DCAR_003786

Multi-process regulation > phosphatidylinositol and inositol phosphate system > degradation > inositol-polyphosphate 1-phosphatase (SAL) (1):
DCAR_001208

Multi-process regulation > phosphatidylinositol and inositol phosphate system > degradation > 5-phosphatase activities (22):
DCAR_014321, DCAR_023544, DCAR_032178, DCAR_006715, DCAR_008295, DCAR_018436, DCAR_030675, DCAR_027498, DCAR_027501, DCAR_002715, DCAR_011434, DCAR_027234, DCAR_011435, DCAR_002661, DCAR_023791, DCAR_005605, DCAR_012497, DCAR_030306, DCAR_005459, DCAR_032126, DCAR_011115, DCAR_006622

Multi-process regulation > phosphatidylinositol and inositol phosphate system > degradation > phosphoinositide 3-phosphatase (PTEN) (5):
DCAR_001632, DCAR_029077, DCAR_005554, DCAR_005555, DCAR_010857

Multi-process regulation > phosphatidylinositol and inositol phosphate system > degradation > phosphatidylinositol 3-phosphate phosphatase (MTM) (1):
DCAR_019044

Multi-process regulation > phosphatidylinositol and inositol phosphate system > degradation > SAC phosphoinositide phosphatase activities (10):
- DCAR_001460
- DCAR_005452
- DCAR_007655
- DCAR_010124
- DCAR_010489
- DCAR_011522
- DCAR_014048
- DCAR_024779
- DCAR_026431
- DCAR_028860

Multi-process regulation > phosphatidylinositol and inositol phosphate system > degradation > phosphatidylinositol phospholipase C (PI-PLC) (8):
- DCAR_005889
- DCAR_010467
- DCAR_011810
- DCAR_011811
- DCAR_015414
- DCAR_024021
- DCAR_028569
- DCAR_028850
